Organism: Panthera tigris altaica. Proteins placed by automatic annotation (unreviewed entries).

Sub-pathway: S-methyl-5-thio-alpha-D-ribose 1-phosphate from S-methyl-5'-thioadenosine (phosphorylase route)
Step 1 of 1: S-methyl-5'-thioadenosine phosphorylase (EC 2.4.2.28). Genes: MTAP (A0A8C9JQY3)
  S-methyl-5'-thioadenosine + phosphate = 5-(methylsulfanyl)-alpha-D-ribose 1-phosphate + adenine [RHEA:11852]

Sub-pathway: L-methionine from S-methyl-5-thio-alpha-D-ribose 1-phosphate
Step 1 of 6: S-methyl-5-thioribose-1-phosphate isomerase (EC 5.3.1.23). Genes: MRI1 (A0A8C9J2V2)
  5-(methylsulfanyl)-alpha-D-ribose 1-phosphate = 5-(methylsulfanyl)-D-ribulose 1-phosphate [RHEA:19989]
Step 2 of 6: methylthioribulose 1-phosphate dehydratase (EC 4.2.1.109). Genes: APIP (A0A8C9M6R7)
  5-(methylsulfanyl)-D-ribulose 1-phosphate = 5-methylsulfanyl-2,3-dioxopentyl phosphate + H2O [RHEA:15549]
Step 3 of 6: acireductone synthase (EC 3.1.3.77). Genes: ENOPH1 (A0A8C9KBQ6)
  5-methylsulfanyl-2,3-dioxopentyl phosphate + H2O = 1,2-dihydroxy-5-(methylsulfanyl)pent-1-en-3-one + phosphate [RHEA:21700]
Step 5 of 6: acireductone dioxygenase (Ni(2+)-requiring) (EC 1.13.11.53); acireductone dioxygenase (Fe(2+)-requiring) (EC 1.13.11.54). Genes: ADI1 (A0A8C9KWH4)
  1,2-dihydroxy-5-(methylsulfanyl)pent-1-en-3-one + O2 = 3-(methylsulfanyl)propanoate + CO + formate + 2 H(+) [RHEA:14161]
  1,2-dihydroxy-5-(methylsulfanyl)pent-1-en-3-one + O2 = 4-methylsulfanyl-2-oxobutanoate + formate + 2 H(+) [RHEA:24504]

Pathway: L-methionine biosynthesis via salvage pathway (amino-acid biosynthesis) in Panthera tigris altaica.
